# Streptomycin biosynthesis - Pantoea phytobeneficialis
KEGG pathway ppho00521
Organism: Pantoea phytobeneficialis (Prokaryotes > Bacteria > Enterobacteria > Pantoea)
Genes are placed on KEGG's reference pathway by orthology. The organism may not use every step.
Class: Metabolism > Biosynthesis of other secondary metabolites

Streptomycin is an aminocyclitol-aminoglycoside antibiotic produced by Streptomyces griseus. Streptomycin consists of aminocyclitol (streptidine), 6-deoxyhexose (streptose), and N-methyl-L-glucosamine moieties, which are formed by independent biosynthetic pathways. All of the moieties are derived from D-glucose. The streptidine moiety is synthesized via myo-inositol, which is then oxidized at C-1 and transaminated to give scyllo-inosamine. After phosphorylation, the compound is transamidinated by arginine. The same procedure is repeated at the C-3 position. The streptose moiety is made from D-glucose via a dTDP-glucose pathway. The exact biosynthetic route for the N-methyl-L-glucosamine moiety is unknown, though the biosynthetic gene cluster have been proposed.

[dTDP-L-Rha biosynthesis, Glc-1P => dTDP-L-Rha (module M00793, complete in this genome)]
1) D-Glucose 1-phosphate => dTDP-glucose. dTTP + D-Glucose 1-phosphate <=> Diphosphate + dTDP-glucose (R02328, EC 2.7.7.24). Catalysed by glucose-1-phosphate thymidylyltransferase: rfbA (CTZ24_15685).
2) dTDP-glucose => dTDP-4-oxo-6-deoxy-D-glucose. dTDP-glucose <=> dTDP-4-oxo-6-deoxy-D-glucose + H2O (R06513, EC 4.2.1.46). Catalysed by dTDP-glucose 4,6-dehydratase: rfbB (CTZ24_15675).
3) dTDP-4-oxo-6-deoxy-D-glucose <=> dTDP-4-dehydro-beta-L-rhamnose (R06514, EC 5.1.3.13). Catalysed by dTDP-4-dehydrorhamnose 3,5-epimerase: rfbC (CTZ24_15690).
4) dTDP-4-dehydro-beta-L-rhamnose => dTDP-L-rhamnose. dTDP-L-rhamnose + NADP+ <=> dTDP-4-dehydro-beta-L-rhamnose + NADPH + H+ (R02777, EC 1.1.1.133). Catalysed by dTDP-4-dehydrorhamnose reductase: CTZ24_15680, rfbD (CTZ24_16810).

[Further reactions]
  D-Glucose 1-phosphate <=> D-Glucose 6-phosphate (R08639, EC 5.4.2.2). Catalysed by phosphoglucomutase: CTZ24_05690.
  1D-myo-Inositol 3-phosphate => myo-Inositol. 1D-myo-Inositol 3-phosphate + H2O <=> myo-Inositol + Orthophosphate (R01187, EC 3.1.3.25). Catalysed by myo-inositol-1(or 4)-monophosphatase: CTZ24_04705, CTZ24_13885, CTZ24_21365, CTZ24_26105.
  myo-Inositol => 2,4,6/3,5-Pentahydroxycyclohexanone. myo-Inositol + NAD+ <=> 2,4,6/3,5-Pentahydroxycyclohexanone + NADH + H+ (R01183, EC 1.1.1.18). Catalysed by myo-inositol 2-dehydrogenase / D-chiro-inositol 1-dehydrogenase: CTZ24_02015, CTZ24_18925, iolG (CTZ24_21115).
  D-Glucose => D-Glucose 6-phosphate. ATP + D-Glucose <=> ADP + D-Glucose 6-phosphate (R00299, EC 2.7.1.2). Catalysed by glucokinase: CTZ24_14505.

[Compounds on the reference map, across all species]
D-Glucose; D-Glucose 6-phosphate; D-Glucose 1-phosphate; myo-Inositol; Streptomycin; dTDP-4-dehydro-beta-L-rhamnose; 2,4,6/3,5-Pentahydroxycyclohexanone; dTDP-glucose; Streptidine 6-phosphate; Streptomycin 6-phosphate; 1-Amino-1-deoxy-scyllo-inositol; Dihydrostreptomycin 6-phosphate; 1-Amino-1-deoxy-scyllo-inositol 4-phosphate; 1-Guanidino-1-deoxy-scyllo-inositol 4-phosphate; 1D-1-Guanidino-3-amino-1,3-dideoxy-scyllo-inositol; dTDP-L-rhamnose; dTDP-L-dihydrostreptose; 1D-myo-Inositol 3-phosphate; 1-Guanidino-1-deoxy-scyllo-inositol; 1D-1-Guanidino-1-deoxy-3-dehydro-scyllo-inositol; O-(1->4)-alpha-L-Dihydrostreptosyl-streptidine 6-phosphate; NDP-N-methyl-L-glucosamine; N1-Amidinostreptamine 6-phosphate; dTDP-4-oxo-6-deoxy-D-glucose

[Modules complete in this genome]
  dTDP-L-Rha biosynthesis, Glc-1P => dTDP-L-Rha (M00793)

[Related pathways]
  Polyketide sugar unit biosynthesis
